flavonoid biosynthesis (in equisetum) in Hypericibacter adhaerens
Subsystem of Hypericibacter-adhaerens (paromita98/RECONSTRUCTION-OF-GENOME-SCALE-METABOLIC-MODEL), a genome-scale metabolic model of Hypericibacter adhaerens. It holds 26 reactions and 1 gene.

1. Malonyl-CoA:4-Coumaroyl-CoA malonyltransferase(cyclizing) (rxn01179_c0), EC 2.3.1.74, 2.3.1.120
   3 H+ + 3 Malonyl-CoA + 4-Coumaroyl-CoA -> 3 CO2 + 4 CoA + Isosalipurpol  (cytosol)
   Genes: NZ_CP042582_1_2409595_2408567
   KEGG R01613; MetaNetX MNXR107087

2. flavanone lyase (decyclizing) (rxn01769_c0), EC 5.5.1.6
   Isosalipurpol -> Naringenin  (cytosol)
   KEGG R02446; MetaNetX MNXR107511

3. flavonoid,NADPH:oxygen oxidoreductase (3'-hydroxylating) (rxn01765_c0), EC 1.14.14.82, 1.14.13.21
   H+ + O2 + NADPH + Naringenin -> H2O + NADP + Eriodictyol  (cytosol)
   KEGG R02442; MetaNetX MNXR107508

4. flavanone,2-oxoglutarate:oxygen oxidoreductase (3-hydroxylating) (rxn02602_c0), EC 1.14.11.9
   O2 + 2-Oxoglutarate + Eriodictyol -> CO2 + Succinate + Taxifolin  (cytosol)
   KEGG R03640; MetaNetX MNXR108319

5. Taxofolin isomerase (rxn90086_c0), EC 5.5.1.6
   Taxifolin <-> Alphitonin-c0  (cytosol)

6. flavanone,2-oxoglutarate:oxygen oxidoreductase (3-hydroxylating) (rxn01767_c0), EC 1.14.11.9
   O2 + 2-Oxoglutarate + Naringenin -> CO2 + Succinate + Aromadendrin  (cytosol)
   KEGG R02444; MetaNetX MNXR107509

7. flavonoid,NADPH:oxygen oxidoreductase (3'-hydroxylating) (rxn02239_c0), EC 1.14.14.82, 1.14.13.21
   H+ + O2 + NADPH + Aromadendrin -> H2O + NADP + Taxifolin  (cytosol)
   KEGG R03124; MetaNetX MNXR107964

8. Flavanone lyase (decyclizing) (rxn02075_c0), EC 5.5.1.6
   2'-Hydroxychalcone -> Flavanone  (cytosol)
   KEGG R02898; MetaNetX MNXR107811

9. flavanone,2-oxoglutarate:oxygen oxidoreductase (3-hydroxylating) (rxn05073_c0), EC 1.14.11.9
   O2 + 2-Oxoglutarate + Flavanone -> CO2 + Succinate + Dihydroflavonol  (cytosol)

10. flavanone,2-oxoglutarate:oxygen oxidoreductase (3-hydroxylating) (rxn03414_c0), EC 1.14.11.9
   O2 + 2-Oxoglutarate + Dihydrotricetin -> CO2 + Succinate + Ampelopsin  (cytosol)
   MetaNetX MNXR109287

11. flavonoid,NADPH:oxygen oxidoreductase (3'-hydroxylating) (rxn04392_c0), EC 1.14.14.82, 1.14.13.21
   H+ + O2 + NADPH + Apigenin -> H2O + NADP + Luteolin  (cytosol)
   KEGG R06537; MetaNetX MNXR110330

12. flavonoid,NADPH:oxygen oxidoreductase (3'-hydroxylating) (rxn04393_c0), EC 1.14.14.82, 1.14.13.21
   O2 + NADPH + Luteolin -> H2O + NADP + Quercetin  (cytosol)

13. malonyl-CoA:4-coumaroyl-CoA malonyltransferase (cyclizing, reducing) (rxn07219_c0), EC 2.3.1.74, 2.3.1.120
   4 H+ + NADPH + 3 Malonyl-CoA + 4-Coumaroyl-CoA -> H2O + 3 CO2 + NADP + 4 CoA + Isoliquiritigenin  (cytosol)
   Genes: NZ_CP042582_1_2409595_2408567
   KEGG R06568; MetaNetX MNXR110355

14. flavanone lyase (decyclizing) (rxn04411_c0), EC 5.5.1.6
   Isoliquiritigenin -> Liquiritigenin  (cytosol)
   KEGG R06556; MetaNetX MNXR110347

15. flavanone,2-oxoglutarate:oxygen oxidoreductase (3-hydroxylating) (rxn07786_c0), EC 1.14.11.9
   O2 + 2-Oxoglutarate + Liquiritigenin -> CO2 + Succinate + Garbanzol  (cytosol)
   KEGG R07996; MetaNetX MNXR111579

16. flavonoid,NADPH:oxygen oxidoreductase (3'-hydroxylating) (rxn07822_c0), EC 1.14.14.82, 1.14.13.21
   H+ + O2 + NADPH + Garbanzol -> H2O + NADP + Fustin  (cytosol)
   KEGG R08032; MetaNetX MNXR111614

17. flavonoid,NADPH:oxygen oxidoreductase (3'-hydroxylating) (rxn07792_c0), EC 1.14.14.82, 1.14.13.21
   H+ + O2 + NADPH + Liquiritigenin -> H2O + NADP + Butin  (cytosol)
   KEGG R08002; MetaNetX MNXR111585

18. flavanone,2-oxoglutarate:oxygen oxidoreductase (3-hydroxylating) (rxn07787_c0), EC 1.14.11.9
   O2 + 2-Oxoglutarate + Butin -> CO2 + Succinate + Fustin  (cytosol)
   KEGG R07997; MetaNetX MNXR111580

19. malonyl-CoA:cinnamoyl-CoA malonyltransferase (cyclizing) (rxn07777_c0), EC 2.3.1.74, 2.3.1.120
   3 H+ + 3 Malonyl-CoA + Cinnamoyl-CoA -> 3 CO2 + 4 CoA + Pinocembrin chalcone  (cytosol)
   Genes: NZ_CP042582_1_2409595_2408567
   KEGG R07987; MetaNetX MNXR111570

20. flavanone lyase (decyclizing) (rxn07780_c0), EC 5.5.1.6
   Pinocembrin chalcone -> Pinocembrin  (cytosol)
   KEGG R07990; MetaNetX MNXR111573

21. flavanone,2-oxoglutarate:oxygen oxidoreductase (3-hydroxylating) (rxn07783_c0), EC 1.14.11.9
   O2 + 2-Oxoglutarate + Pinocembrin -> CO2 + Succinate + Pinobanksin  (cytosol)
   KEGG R07993; MetaNetX MNXR111576

22. malonyl-CoA:caffeoyl-CoA malonyltransferase (cyclizing) (rxn07778_c0), EC 2.3.1.74, 2.3.1.120
   3 H+ + 3 Malonyl-CoA + Caffeoyl-CoA -> 3 CO2 + 4 CoA + Eriodictyol chalcone  (cytosol)
   Genes: NZ_CP042582_1_2409595_2408567
   KEGG R07988; MetaNetX MNXR111571

23. malonyl-CoA:feruloyl-CoA malonyltransferase (cyclizing) (rxn07779_c0), EC 2.3.1.74, 2.3.1.120
   3 H+ + 3 Malonyl-CoA + Feruloyl-CoA -> 3 CO2 + 4 CoA + Homoeriodictyol chalcone  (cytosol)
   Genes: NZ_CP042582_1_2409595_2408567
   KEGG R07989; MetaNetX MNXR111572

24. flavanone lyase (decyclizing) (rxn07785_c0), EC 5.5.1.6
   Butein -> Butin  (cytosol)
   KEGG R07995; MetaNetX MNXR111578

25. Flavanone lyase (decyclizing) (rxn15378_c0), EC 5.5.1.6
   2'-Hydroxychalcone -> (2S)-Flavanone  (cytosol)

26. flavanone,2-oxoglutarate:oxygen oxidoreductase (3-hydroxylating) (rxn15670_c0), EC 1.14.11.9
   O2 + 2-Oxoglutarate + (2S)-Flavanone -> CO2 + Succinate + Dihydroflavonol  (cytosol)